A KEGG organism pathway
Organism: Ephemeroptericola cinctiostellae (Prokaryotes > Bacteria > Betaproteobacteria > Ephemeroptericola)
The steps and any description are KEGG's general ones. This genome's genes are matched to them by orthology.

## Reaction sequence 1 (genes listed for only part of it)
1) Chorismate <=> 4-Hydroxybenzoate. 4-Hydroxybenzoate + Pyruvate <=> Chorismate (R01302, EC 4.1.3.40). Catalysed by chorismate lyase: ubiC (DTO96_101947).
2) 4-Hydroxybenzoate + all-trans-Polyprenyl diphosphate => 4-Hydroxy-3-polyprenylbenzoate. all-trans-Polyprenyl diphosphate + 4-Hydroxybenzoate <=> 4-Hydroxy-3-polyprenylbenzoate + Diphosphate (R05000, EC 2.5.1.39). Catalysed by 4-hydroxybenzoate polyprenyltransferase: ubiA (DTO96_100048).
3) 4-Hydroxy-3-polyprenylbenzoate => 2-Polyprenylphenol. 2-Polyprenylphenol + CO2 <=> 4-Hydroxy-3-polyprenylbenzoate (R04985, EC 4.1.1.98). Catalysed by 4-hydroxy-3-polyprenylbenzoate decarboxylase: ubiD (DTO96_101214); flavin prenyltransferase: bsdB (DTO96_100238).
4) 2-Polyprenylphenol => 2-Polyprenyl-6-hydroxyphenol. 2-Polyprenylphenol + NADPH + H+ + Oxygen <=> 2-Polyprenyl-6-hydroxyphenol + NADP+ + H2O (R08768, EC 1.14.13.240). Catalysed by 2-polyprenylphenol 6-hydroxylase: ubiF (DTO96_100850).
5) 2-Polyprenyl-6-hydroxyphenol => 2-Polyprenyl-6-methoxyphenol. 2-Polyprenyl-6-hydroxyphenol + S-Adenosyl-L-methionine <=> 2-Polyprenyl-6-methoxyphenol + S-Adenosyl-L-homocysteine (R08769, EC 2.1.1.222). Catalysed by 2-polyprenyl-6-hydroxyphenyl methylase / 3-demethylubiquinone-9 3-methyltransferase: ubiG_1 (DTO96_100378).
6) 2-Polyprenyl-6-methoxyphenol => 2-Methoxy-6-all-trans-polyprenyl-1,4-benzoquinol. Reaction R12658. No gene is listed for this step.
7) 2-Methoxy-6-all-trans-polyprenyl-1,4-benzoquinol => 5-Methoxy-2-methyl-3-(all-trans-polyprenyl)benzene-1,4-diol. S-Adenosyl-L-methionine + 2-Methoxy-6-all-trans-polyprenyl-1,4-benzoquinol <=> S-Adenosyl-L-homocysteine + 5-Methoxy-2-methyl-3-(all-trans-polyprenyl)benzene-1,4-diol (R09737, EC 2.1.1.201). Catalysed by demethylmenaquinone methyltransferase / 2-methoxy-6-polyprenyl-1,4-benzoquinol methylase: ubiE_1 (DTO96_100099).
8) 5-Methoxy-2-methyl-3-(all-trans-polyprenyl)benzene-1,4-diol => 3-Demethylubiquinol. Reaction R12067. No gene is listed for this step.
9) 3-Demethylubiquinol => Ubiquinol. S-Adenosyl-L-methionine + 3-Demethylubiquinol <=> S-Adenosyl-L-homocysteine + Ubiquinol (R12657, EC 2.1.1.64). Catalysed by 2-polyprenyl-6-hydroxyphenyl methylase / 3-demethylubiquinone-9 3-methyltransferase: ubiG_1.

## Further reactions
Chorismate <=> Isochorismate (R01717, EC 5.4.4.2). Catalysed by isochorismate synthase: dhbC (DTO96_101328).
Demethylmenaquinol => Menaquinol. Demethylmenaquinol + S-Adenosyl-L-methionine <=> Menaquinol + S-Adenosyl-L-homocysteine (R09736, EC 2.1.1.163). Catalysed by demethylmenaquinone methyltransferase / 2-methoxy-6-polyprenyl-1,4-benzoquinol methylase: ubiE_1.
Phylloquinone => Phylloquinol. Phylloquinone + NADH + H+ <=> Phylloquinol + NAD+ (R03816, EC 1.6.5.2). Catalysed by NAD(P)H dehydrogenase (quinone): pnpB (DTO96_100582), DTO96_101355.
Menaquinone => Menaquinol. Menaquinone + H+ + NADH <=> Menaquinol + NAD+ (R02964, EC 1.6.5.2). Catalysed by NAD(P)H dehydrogenase (quinone): pnpB, DTO96_101355.
2-Polyprenyl-6-methoxy-1,4-benzoquinone + S-Adenosyl-L-methionine <=> 2-Polyprenyl-3-methyl-6-methoxy-1,4-benzoquinone + S-Adenosyl-L-homocysteine (R08774). Catalysed by demethylmenaquinone methyltransferase / 2-methoxy-6-polyprenyl-1,4-benzoquinol methylase: ubiE_1.

The pathway described above: Ubiquinone and other terpenoid-quinone biosynthesis - Ephemeroptericola cinctiostellae
KEGG pathway hyf00130
Class: Metabolism > Metabolism of cofactors and vitamins

Ubiquinone (UQ), also called coenzyme Q, and plastoquinone (PQ) are electron carriers in oxidative phosphorylation and photosynthesis, respectively. The quinoid nucleus of ubiquinone is derived from the shikimate pathway; 4-hydroxybenzoate is directly formed from chorismate in bacteria, while it can be formed from either chorismate or tyrosine in yeast. The following biosynthesis of terpenoid moiety involves reactions of prenylation, decarboxylation, and three hydroxylations alternating with three methylations. The order of these reactions are somewhat different between bacteria and yeast. Phylloquinone (vitamin K1), menaquinone (vitamin K2), and tocopherol (vitamin E) are fat-soluble vitamins. Phylloquinone is a compound present in all photosynthetic plants serving as a cofactor for photosystem I-mediated electron transport. Menaquinone is an obligatory component of the electron-transfer pathway in bacteria.
